A KEGG organism pathway
Organism: Streptomyces huangiella (Prokaryotes > Bacteria > Actinomycetota > Streptomyces)
Derived from the reference map by orthology, which does not show that the pathway is active here.
Only part of this genome's gene assignments is listed here.

## Genes
ligA (ABVG11_11840): DNA ligase (NAD+) [K01972; EC 6.5.1.2]
polA (ABVG11_28200): DNA polymerase I [K02335; EC 2.7.7.7]
uvrB (ABVG11_28320): excinuclease ABC subunit B [K03702]

Name of this pathway: Nucleotide excision repair - Streptomyces huangiella
KEGG pathway shug03420
Class: Genetic Information Processing > Replication and repair
